# Amino acid metabolism > degradation > gamma-aminobutyrate (GABA) > gamma-hydroxybutyrate formation > bifunctional gamma-hydroxybutyrate dehydrogenase and glyoxylate reductase

Organism: Olea europaea
Source: MapMan bin assignment (PLAZA 5.0)

Genes assigned to this bin (2):
- Oeu020445.1
- Oeu039952.1

Identifier: 4.2.2.3.1
Parent bin: Amino acid metabolism > degradation > gamma-aminobutyrate (GABA) > gamma-hydroxybutyrate formation
